A KEGG organism pathway
Organism: Chryseobacterium balustinum (Prokaryotes > Bacteria > Bacteroidota > Chryseobacterium)
Genes are placed on KEGG's reference pathway by orthology. The organism may not use every step.
Only part of this genome's gene assignments is listed here.

## Genes
htpG (EB354_00720): molecular chaperone HtpG [K04079]

Name of this pathway: Protein processing in endoplasmic reticulum - Chryseobacterium balustinum
KEGG pathway cbp04141
Class: Genetic Information Processing > Folding, sorting and degradation

The endoplasmic reticulum (ER) is a subcellular organelle where proteins are folded with the help of lumenal chaperones. Newly synthesized peptides enter the ER via the sec61 pore and are glycosylated. Correctly folded proteins are packaged into transport vesicles that shuttle them to the Golgi complex. Misfolded proteins are retained within the ER lumen in complex with molecular chaperones. Proteins that are terminally misfolded bind to BiP and are directed toward degradation through the proteasome in a process called ER-associated degradation (ERAD). Accumulation of misfolded proteins in the ER causes ER stress and activates a signaling pathway called the unfolded protein response (UPR). In certain severe situations, however, the protective mechanisms activated by the UPR are not sufficient to restore normal ER function and cells die by apoptosis.
